Organism: Adhaeribacter soli. Proteins placed by automatic annotation (unreviewed entries).

Member: apolipoprotein N-acyltransferase (EC 2.3.1.269). Genes: lnt (F0P94_06745, A0A5N1J6U9)
  N-terminal S-1,2-diacyl-sn-glyceryl-L-cysteinyl-[lipoprotein] + a glycerophospholipid = N-acyl-S-1,2-diacyl-sn-glyceryl-L-cysteinyl-[lipoprotein] + a 2-acyl-sn-glycero-3-phospholipid + H(+) [RHEA:48228]

Pathway: lipoprotein biosynthesis (N-acyl transfer) (protein modification) in Adhaeribacter soli.
